superpathway of carotenoid biosynthesis in plants

Organism: Lactuca sativa
Source: LettuceCyc enzyme list, placed on PMN pathways by enzyme name (computationally predicted pathway/genome database)

Reaction steps:
[trans-lycopene biosynthesis II (oxygenic phototrophs and green sulfur bacteria)]
1. 2 geranylgeranyl diphosphate => prephytoene diphosphate + diphosphate (EC 2.5.1.32; 2.5.1.32-RXN)
   no enzyme is linked to this step in the database
2. prephytoene diphosphate => 15-cis-phytoene + diphosphate (EC 2.5.1.32; RXNARA-8002)
   no enzyme is linked to this step in the database
3. 15-cis-phytoene + a plastoquinone => 15,9'-di-cis-phytofluene + a plastoquinol (RXN-12243)
   enzyme: 15-cis phytoene desaturase, encoded by LSAT_1_V5_GN_4_89381, LSAT_1_V5_GN_7_80180
4. 15,9'-di-cis-phytofluene + a plastoquinone => 9,15,9'-tri-cis-ζ-carotene + a plastoquinol (RXN-12244)
   enzyme: 15-cis phytoene desaturase, encoded by LSAT_1_V5_GN_4_89381, LSAT_1_V5_GN_7_80180
5. 9,15,9'-tri-cis-ζ-carotene <=> 9,9'-di-cis-ζ-carotene (EC 5.2.1.12; RXN-11354; spontaneous)
   enzyme: zeta-carotene isomerase, encoded by LSAT_1_V5_GN_2_48240
6. 9,9'-di-cis-ζ-carotene + an electron-transfer quinone => 7,9,9'-cis-neurosporene + an electron-transfer quinol (RXN-11356)
   no enzyme is linked to this step in the database
7. 7,9,9'-cis-neurosporene + an electron-transfer quinone => prolycopene + an electron-transfer quinol (RXN-11357)
   no enzyme is linked to this step in the database
8. prolycopene => all-trans-lycopene (EC 5.2.1.13; RXN-8042)
   enzyme: prolycopene isomerase, encoded by LSAT_1_V5_GN_7_76780, LSAT_1_V5_GN_9_13960
[β-carotene biosynthesis]
9. all-trans-lycopene => γ-carotene (EC 5.5.1.19; RXN1F-150)
10. γ-carotene => β-carotene (EC 5.5.1.19; RXN1F-151)
[zeaxanthin biosynthesis]
11. β-carotene + dioxygen + 2 reduced ferredoxin [iron-sulfur] cluster + 2 H+ => β-cryptoxanthin + H2O + 2 oxidized ferredoxin [iron-sulfur] cluster (EC 1.14.99.-; RXN-8025)
   enzyme: Beta-carotene 3-hydroxylase, encoded by LSAT_1_V5_GN_9_56521
12. β-cryptoxanthin + dioxygen + 2 reduced ferredoxin [iron-sulfur] cluster + 2 H+ => zeaxanthin + H2O + 2 oxidized ferredoxin [iron-sulfur] cluster (EC 1.14.99.-; RXN-8026)
   no enzyme is linked to this step in the database
[violaxanthin, antheraxanthin and zeaxanthin interconversion]
13. H+ + antheraxanthin + L-ascorbate => zeaxanthin + dehydroascorbate + H2O (EC 1.10.99.3; RXN-7985)
   enzyme: violaxanthin de-epoxidase, encoded by LSAT_1_V5_GN_7_62281, LSAT_1_V5_GN_5_44981
   follows step 14
14. zeaxanthin + 2 reduced ferredoxin [iron-sulfur] cluster + 2 H+ + dioxygen => antheraxanthin + 2 oxidized ferredoxin [iron-sulfur] cluster + H2O (EC 1.14.13.90; RXN-7978)
   enzyme: zeaxanthin epoxidase, encoded by LSAT_1_V5_GN_6_85860, LSAT_1_V5_GN_3_90761, LSAT_1_V5_GN_9_111181
15. H+ + violaxanthin + L-ascorbate => antheraxanthin + dehydroascorbate + H2O (EC 1.10.99.3; RXN-7984)
   enzyme: violaxanthin de-epoxidase, encoded by LSAT_1_V5_GN_7_62281, LSAT_1_V5_GN_5_44981
   follows step 16
16. antheraxanthin + 2 reduced ferredoxin [iron-sulfur] cluster + 2 H+ + dioxygen => violaxanthin + 2 oxidized ferredoxin [iron-sulfur] cluster + H2O (EC 1.14.13.90; RXN-7979)
   enzyme: antheraxanthin epoxidase, encoded by LSAT_1_V5_GN_6_85860, LSAT_1_V5_GN_3_90761, LSAT_1_V5_GN_9_111181
   follows step 14
[α-carotene biosynthesis]
17. all-trans-lycopene => δ-carotene (EC 5.5.1.18; RXN1F-147)
[lutein biosynthesis]
18. δ-carotene => α-carotene (EC 5.5.1.19; RXN1F-148)
19. H+ + α-carotene + NADPH + dioxygen => zeinoxanthin + NADP+ + H2O (EC 1.14.99; RXN-5961)
20. zeinoxanthin + a reduced [NADPH-hemoprotein reductase] + dioxygen => lutein + an oxidized [NADPH-hemoprotein reductase] + H2O (EC 1.14.14.158; RXN-5962)

Genes (11): LSAT_1_V5_GN_4_89381, LSAT_1_V5_GN_7_80180, LSAT_1_V5_GN_2_48240, LSAT_1_V5_GN_7_76780, LSAT_1_V5_GN_9_13960, LSAT_1_V5_GN_9_56521, LSAT_1_V5_GN_7_62281, LSAT_1_V5_GN_5_44981, LSAT_1_V5_GN_6_85860, LSAT_1_V5_GN_3_90761, LSAT_1_V5_GN_9_111181

Identifier: CAROTENOID-PWY
Pathway class: Carotenoid Biosynthesis
Sub-pathways: violaxanthin, antheraxanthin and zeaxanthin interconversion; trans-lycopene biosynthesis II (oxygenic phototrophs and green sulfur bacteria); zeaxanthin biosynthesis
Linked pathways: geranylgeranyl diphosphate -> geranylgeranyl diphosphate biosynthesis; δ-carotene -> lactucaxanthin biosynthesis; trans-neoxanthin -> abscisic acid biosynthesis
Evidence in the reference record: computational

Summary (from the reference record of this pathway):
General information: Carotenoids with cyclic ends are integral constituents of plants, algae and cyanobacteria photosynthetic reaction centers. Animals, including humans, cannot synthesize carotenoids, although they are an essential source of retinoids and vitamin A. These isoprenoids pigments are lipid-soluble and are involved in a variety of functions including: protection against photooxidative stress through energy-dissipation of excess light absorbed by the antenna pigments; light-harvest for photosynthesis; the prominent lutein, as well as zeaxanthin, are involved in the reduction of cataract and macular degeneration; others are exploited as coloring agents in flowers and fruits to attract pollinators (and in industry as food colorant) and agents of seed dispersal; finally they are precursors for the plant growth hormone abscisic acid and vitamin A (for a succinct review of the applications of carotenoids, see [PMID 15012246]). Carotenoids are C40 isoprenoids which consist of eight isoprene units and can be divided in two major groups: carotene and xanthophylls. Carotenes are linear or cyclized hydrocarbons such as lycopene, α-carotene and β-carotene. Xanthophylls are oxygenated derivatives (epoxy, keto or hydroxyl groups) of carotenes; for example: lutein, zeaxanthin. The carotenoid composition varies from species to species; the concentration and composition of xanthophylls are affected by light intensity and the accumulation of specific carotenoids in fruit and flower chromoplasts is a highly, developmentally regulated process [PMID 12232210, 8485401]. Important carotenoids variations are observed during fruit ripening (for review, see [PMID 10205893]). Higher plant chloroplasts typically accumulate lutein, β-carotene, violaxanthin and neoxanthin in the thylakoid membrane-bound photosystems [PMID 1885603]. β-Carotene is generally found in the reaction center where it plays a critical photoprotective role by quenching triplet chlorophyll and singlet oxygen, and can undergo rapid degradation during photooxidation. Adjacent to the reaction centers, in the core complex proteins, β-carotene and lutein can be found [PMID 1885603, 8444169]. Finally, the surrounding antenna complexes contain xanthophylls (lutein, violaxanthin and neoxanthin) [PMID 1885603, 8444169]. In the chromoplasts of ripening fruits and flower petals, and in the chloroplasts of senescing leaves, the carotenoids are found in membranes or in oil bodies or other structures within the stroma. This pathway: The carotenoid pigments are synthesized in the plastids of plants where it is derived from the pathways of isoprenoid biosynthesis (for review, see [PMID 15012246]). More specifically, the first committed step of carotenoid biosynthesis is that of the formation of phytoene from geranylgeranyl diphosphate, obtained from the superpathway of geranylgeranyl diphosphate biosynthesis II (via MEP). This conversion is in fact a two-step reaction catalyzed by the enzyme phytoene synthase. Phytoene then undergoes a series of four desaturation reactions leading to the formation of all-trans-lycopene via all-trans phytofluene, all-trans-ζ-carotene, all-trans neurosporene. Although the desaturation steps use all-trans compounds in bacteria, plants accumulate small amounts of cis-carotenes indicative of additional cis-to-trans isomerization steps (see note below). An important branch-point in the biosynthesis of carotenoids lies in the cyclization of the linear, pink all-trans-lycopene into carotenes with all-β-, all-ε- or mixed β and ε rings. Carotenoids with two ε rings are, however, rarely observed in plants and algae, and, when detected, are usually found in trace amounts; lettuce is a rare example of plants known to accumulate substantial amounts of bicyclic ε ring carotenoids (see lactucaxanthin biosynthesis). The cyclization reaction are catalyzed by lycopene β- or ε-cyclases. These cyclases all share an amino acid sequence signature that is conserved in those enzymes and binds dinucleotides such as FAD and NADP [PMID 8837512], but otherwise share little resemblance. The formation of α-carotene from lycopene is likely to proceed by the addition of a β-ring to δ-carotene. The alternative route (addition of an ε-ring to γ-carotene) appears unlikely as the ε-cyclase does not seem to be able to add a second ε ring to the monocyclic δ-carotene [PMID 8837512]. Finally, the carotenes are oxygenated in various ways (hydroxylation, epoxydation, de-epoxidation) to form xanthophylls which comprise most of the carotenoid pigments in the thylakoid membrane of plants. Hydroxylations play an important role in the oxygenation of carotenes and are catalyzed by hydroxylases acting specifically onto β or ε rings. It has been postulated that the regulation of ε-cyclase, possibly through control of gene expression, determines xanthophylls composition in leaves and other plant tissues, since its products (δ-carotene) is destined to the α-carotene branch [PMID 10205893]. In photosynthetic tissues, carotenoids generally occur as their stable trans configuration. For neoxanthin, however, it would appear that the 9'-cis isomer: 9'-cis-neoxanthin, is favored in photosynthetic tissues, while trans-neoxanthin preferentially accumulates in non-photosynthetic plant tissues or plants grown in the dark or under low light conditions [PMID 11029576]. It has been postulated that a Δ9'-neoxanthin isomerase may exist in spinach [PMID 10725601]; moreover, while both isomers were detected during the characterization of the tomato neoxanthin synthase, the authors deemed the isomerization unlikely to be due to the activity of the enzyme per se [PMID 11029576]. Important note on cis-to-trans isomerization for plants carotenoid biosynthesis: The carotenoid biosynthesis pathway is shown here with all its compounds in their trans configuration. Recent data suggests, however, that carotenoid biosynthesis in plants proceeds via the cis-to-trans isomerization of various carotenes during the desaturation process [PMID 11884678, 11884677, 15557094]. A number of plant enzyme with carotenoid isomerase activity have been described that can catalyze various cis-to-trans isomerization reactions exemplified by: prolycopene => all-trans-lycopene.
